A KEGG organism pathway
Organism: Pyrodictium delaneyi (Prokaryotes > Archaea > Thermoproteota > Pyrodictium)
Derived from the reference map by orthology, which does not show that the pathway is active here.

## Reactions
Acetyl-CoA <=> Acetoacetyl-CoA. 2 Acetyl-CoA <=> CoA + Acetoacetyl-CoA (R00238, EC 2.3.1.9). Catalysed by acetyl-CoA C-acetyltransferase: Pyrde_0240, Pyrde_0426.
Acetoacetyl-CoA + Acetyl-CoA => (S)-3-Hydroxy-3-methylglutaryl-CoA. (S)-3-Hydroxy-3-methylglutaryl-CoA + CoA <=> Acetyl-CoA + H2O + Acetoacetyl-CoA (R01978, EC 2.3.3.10). Catalysed by hydroxymethylglutaryl-CoA synthase: Pyrde_0239.
4-Aminobutanoate <=> Succinate semialdehyde. 4-Aminobutanoate + 2-Oxoglutarate <=> Succinate semialdehyde + L-Glutamate (R01648, EC 2.6.1.19). Catalysed by 4-aminobutyrate aminotransferase: Pyrde_1611.
Succinate <=> Fumarate. Quinone + Succinate <=> Hydroquinone + Fumarate (R02164, EC 1.3.5.1). Catalysed by succinate dehydrogenase flavoprotein subunit: Pyrde_1917; succinate dehydrogenase iron-sulfur subunit: Pyrde_1920; succinate dehydrogenase cytochrome b subunit: Pyrde_1918; succinate dehydrogenase membrane anchor subunit: Pyrde_1919.
Pyruvate => (S)-2-Acetolactate. (S)-2-Acetolactate + CO2 <=> 2 Pyruvate (R00226, EC 2.2.1.6). Catalysed by acetolactate synthase I/II/III large subunit: Pyrde_1930; acetolactate synthase II small subunit: Pyrde_1929.
Pyruvate => Acetyl-CoA. 2 Reduced ferredoxin + Acetyl-CoA + CO2 + 2 H+ <=> 2 Oxidized ferredoxin + Pyruvate + CoA (R01196, EC 1.2.7.1, 1.2.7.11). Catalysed by pyruvate ferredoxin oxidoreductase alpha subunit: Pyrde_0268, Pyrde_1448; pyruvate ferredoxin oxidoreductase beta subunit: Pyrde_0267, Pyrde_1449; pyruvate ferredoxin oxidoreductase delta subunit: Pyrde_0269, Pyrde_1447; pyruvate ferredoxin oxidoreductase gamma subunit: Pyrde_0270, Pyrde_1446; 2-oxoglutarate/2-oxoacid ferredoxin oxidoreductase subunit alpha: Pyrde_1713; 2-oxoglutarate/2-oxoacid ferredoxin oxidoreductase subunit beta: Pyrde_1714.

The pathway described above: Butanoate metabolism - Pyrodictium delaneyi
KEGG pathway pdl00650
Class: Metabolism > Carbohydrate metabolism
